Alanine and Aspartate Metabolism in Staphylococcus condimenti DSM 11674
Subsystem of EMBL GEMs Staphylococcus condimenti DSM 11674, a genome-scale metabolic model of Staphylococcus condimenti DSM 11674. It holds 6 reactions and 6 genes.
The model file names no subsystems; reactions are grouped by the subsystem or pathway that their identifiers have in BiGG, VMH, KEGG or MetaCyc, so a group may be only a fragment of its pathway.

1. Alanine racemase (ALAR), EC 5.1.1.1
   L-Alanine <=> D-Alanine  (cytosol)
   Genes: EL167_RS07180 [WP_047131109_1] or alr [WP_047132378_1]

2. L-asparaginase (ASNNpp), EC 3.5.1.38
   L-Asparagine + H2O => L-Aspartate + Ammonium  (periplasm)

3. L-asparaginase (ASNN), EC 3.5.1.38
   L-Asparagine + H2O => L-Aspartate + Ammonium  (cytosol)
   Genes: EL167_RS06830 [WP_047131046_1]

4. Asparagine synthase (glutamine-hydrolysing) (ASNS1), EC 6.3.5.4
   L-Aspartate + ATP + L-Glutamine + H2O => AMP + L-Asparagine + L-Glutamate + H+ + Diphosphate  (cytosol)
   Genes: purF [WP_047132387_1]

5. Aspartate transaminase (ASPTA), EC 2.6.1.1
   2-Oxoglutarate + L-Aspartate <=> L-Glutamate + Oxaloacetate  (cytosol)
   Genes: EL167_RS04710 [WP_047132809_1]

6. L-aspartate oxidase (ASPO1), EC 1.4.3.2
   L-Aspartate + H2O + O2 => Hydrogen peroxide + Ammonium + Oxaloacetate  (cytosol)
   Genes: EL167_RS05380 [WP_047132995_1]

Genes: EL167_RS07180, alr, EL167_RS06830, purF, EL167_RS05380, EL167_RS04710